Organism: Rhodobacter viridis. Proteins placed by automatic annotation (unreviewed entries).

Sub-pathway: XMP from IMP
Step 1 of 1: IMP dehydrogenase (EC 1.1.1.205). Genes: guaB (C8J30_101531, A0A318UHQ6)
  IMP + NAD(+) + H2O = XMP + NADH + H(+) [RHEA:11708]

Pathway: XMP biosynthesis via de novo pathway (purine metabolism) in Rhodobacter viridis.
